Organism: Arachis ipaensis

Inferred computationally, by protein orthology, from the curated rice pathway; names of forms and residue numbers follow that pathway's proteins.

Steps in order:

Reaction 1: acetolactate synthase
Equation: 2 PYR -> 2-acetolactate + CO2
Compartment: cytosol
Enzyme or catalyst: acetolactate synthase, acetolactate synthase activity (EC 2.2.1.6)
Where:
  PYR = pyruvate
  2-acetolactate = (2S)-2-hydroxy-2-methyl-3-oxobutanoic acid
  acetolactate synthase = any of Araip.21TG8, Araip.23NEF, Homologues of MYB family transcription factor (LOC_OS02G34630.1), Homologues of Indole-3-pyruvic acid decarboxylase (LOC_OS07G49250.1), Homologues of CBS domain containing membrane protein (LOC_OS03G52690.1), Homologues of tartronate-semialdehyde synthase
  Homologues of MYB family transcription factor (LOC_OS02G34630.1) = any of Araip.72AWG, Araip.Q1JDY, Araip.JKK7J
  Homologues of Indole-3-pyruvic acid decarboxylase (LOC_OS07G49250.1) = any of Araip.K5YKI, Araip.W0VC8, Araip.N3HNT
  Homologues of CBS domain containing membrane protein (LOC_OS03G52690.1) = any of Araip.VKG16, Araip.R3S6C
  Homologues of tartronate-semialdehyde synthase = any of Araip.K5YKI, Araip.W0VC8, Araip.N3HNT
Followed by: step 2

Reaction 2: ketol-acid reductoisomerase
Equation: 2-acetolactate + NADPH + H+ -> 2,3-dihydroxy-isovalerate + NADP+
Compartment: cytosol
Enzyme or catalyst: Homologues of ketol-acid reductoisomerase (LOC_OS05G49800.1), ketol-acid reductoisomerase activity (EC 1.1.1.86)
Where:
  2,3-dihydroxy-isovalerate = (R)-2,3-dihydroxy-3-methylbutanoic acid
  Homologues of ketol-acid reductoisomerase (LOC_OS05G49800.1) = any of Araip.EQC7X, Araip.7CU0A
Followed by: step 3

Reaction 3: dihydroxy-acid dehydratase
Equation: 2,3-dihydroxy-isovalerate -> H2O + KIV
Compartment: cytosol
Enzyme or catalyst: Araip.W9HXX, dihydroxy-acid dehydratase activity (EC 4.2.1.9)
Where:
  KIV = 3-methyl-2-oxobutanoate
Followed by: step 4
Leads on, in another pathway, to: 2-isopropylmalate synthase; Branched-chain amino acid aminotransferase

Reaction 4: branched-chain amino acid aminotransferase - reverse
Equation: L-Glu + KIV -> L-Val + 2OG
Compartment: cytosol
Where:
  L-Glu = L-glutamate(1-)
  L-Val = L-valine zwitterion
  2OG = 2-oxoglutarate(2-)

Genes (13): Araip.21TG8, Araip.23NEF, Araip.72AWG, Araip.7CU0A, Araip.EQC7X, Araip.JKK7J, Araip.K5YKI, Araip.N3HNT, Araip.Q1JDY, Araip.R3S6C, Araip.VKG16, Araip.W0VC8, Araip.W9HXX

Name of the pathway: Valine biosynthesis
Plant Reactome R-AIP-1119600; GO: L-valine biosynthetic process (GO:0009099)

Parent pathway: Amino acid biosynthesis